# TROAP
Organism: Homo sapiens
Evidence: text mining, prediction, high-throughput screens or automatic expansion of pathway diagrams; not curated as such by hand
Identifier: Q12815
Protein name: Tastin

Text-mined or predicted regulation:
1. Transcription factors without a cited paper, each regulates transcription of TROAP: CTCF, ETS1, FOS [PAZAR, DoRothEA confidence D]; E2F1 [ARACNe-GTEx, PAZAR, DoRothEA confidence D]; E2F4 [ENCODE-proximal, PAZAR, DoRothEA confidence D]; NFYA [ReMap, DoRothEA confidence D]